Menaquinone biosynthesis in Dethiobacter alkaliphilus AHT 1

Class: Quinol/quinone metabolism. Proteins placed by automatic annotation (unreviewed entries).

Other members. Genes: DealDRAFT_0620 (C0GDG9), DealDRAFT_3119 (C0GKW0)
